Organism: Davidia involucrata
Source: MapMan bin assignment (PLAZA 5.0)

Genes assigned to this bin (5):
Dinv13730, Dinv19303, Dinv34962, Dinv17891, Dinv23215

MapMan bin: Vesicle trafficking > post-Golgi trafficking > coat protein recruiting > ARF-GTPase activation > class I ARF-GAP protein
Identifier: 22.3.2.3.1
Parent bin: Vesicle trafficking > post-Golgi trafficking > coat protein recruiting > ARF-GTPase activation
